Organism: Mycobacterium [tuberculosis] TKK-01-0051. Proteins placed by automatic annotation (unreviewed entries).

Sub-pathway: CDP-diacylglycerol from sn-glycerol 3-phosphate
Step 3 of 3: phosphatidate cytidylyltransferase (EC 2.7.7.41). Genes: K875_01994 (A0A051U7N4)
  a 1,2-diacyl-sn-glycero-3-phosphate + CTP + H(+) = a CDP-1,2-diacyl-sn-glycerol + diphosphate [RHEA:16229]

Pathway: CDP-diacylglycerol biosynthesis (phospholipid metabolism) in Mycobacterium [tuberculosis] TKK-01-0051.
